# Peroxisome - yeast - Pyrenophora teres
KEGG pathway pte04149
Organism: Pyrenophora teres (Eukaryotes > Fungi > Ascomycetes > Dothideomycetes)
The steps and any description are KEGG's general ones. This genome's genes are matched to them by orthology.
Class: Cellular Processes > Transport and catabolism

Genes
- PTT_06868: hypothetical protein [K00006; EC 1.1.1.8]
- PTT_04395: hypothetical protein [K00026; EC 1.1.1.37]
- PTT_16268: hypothetical protein [K00026; EC 1.1.1.37]
- PTT_07502: hypothetical protein [K00031; EC 1.1.1.42]
- PTT_03254: hypothetical protein [K00232; EC 1.3.3.6]
- PTT_10761: hypothetical protein [K00232; EC 1.3.3.6]
- PTT_18363: hypothetical protein [K00383; EC 1.8.1.7]
- PTT_00487: hypothetical protein [K00486; EC 1.14.13.9]
- PTT_10811: hypothetical protein [K00486; EC 1.14.13.9]
- PTT_12632: hypothetical protein [K00624; EC 2.3.1.7]
- PTT_16269: hypothetical protein [K00624; EC 2.3.1.7]
- PTT_05139: hypothetical protein [K01551; EC 7.3.2.7, 7.3.-.-]
- PTT_16469: hypothetical protein [K01638; EC 2.3.3.9]
- PTT_16454: hypothetical protein [K01647; EC 2.3.3.1]
- PTT_19520: hypothetical protein [K01705; EC 4.2.1.36]
- PTT_18414: hypothetical protein [K01760; EC 4.4.1.13]
- PTT_14291: hypothetical protein [K01897; EC 6.2.1.3]
- PTT_19848: hypothetical protein [K01897; EC 6.2.1.3]
- PTT_08623: hypothetical protein [K03781; EC 1.11.1.6]
- PTT_13058: hypothetical protein [K03781; EC 1.11.1.6]
- PTT_14006: hypothetical protein [K03781; EC 1.11.1.6]
- PTT_17818: hypothetical protein [K03781; EC 1.11.1.6]
- PTT_20132: hypothetical protein [K03781; EC 1.11.1.6]
- PTT_16860: solute carrier family 25 (mitochondrial adenine nucleotide translocator), member 4/5/6/31 [K05863]
- PTT_14133: hypothetical protein [K06664; EC 2.3.2.27, 2.3.2.36]
- PTT_13021: developmentally-regulated GTP-binding protein 1 [K06944; EC 3.6.5.-]
- PTT_13234: hypothetical protein [K07342]
- PTT_12038: hypothetical protein [K07513; EC 2.3.1.16]
- PTT_17325: hypothetical protein [K07513; EC 2.3.1.16]
- PTT_19080: hypothetical protein [K07513; EC 2.3.1.16]
- PTT_19427: hypothetical protein [K07513; EC 2.3.1.16]
- PTT_06998: hypothetical protein [K10689; EC 2.3.2.23]
- PTT_09674: hypothetical protein [K10956]
- PTT_18270: hypothetical protein [K12200]
- PTT_16264: hypothetical protein [K13237; EC 1.3.1.124]
- PTT_07545: hypothetical protein [K13239; EC 5.3.3.8]
- PTT_18943: hypothetical protein [K13239; EC 5.3.3.8]
- PTT_07355: peroxin-16 [K13335]
- PTT_12465: hypothetical protein [K13336]
- PTT_17403: peroxin-19 [K13337]
- PTT_14548: hypothetical protein [K13338; EC 3.6.4.-]
- PTT_17994: hypothetical protein [K13339; EC 3.6.4.-]
- PTT_03727: peroxin-7 [K13341]
- PTT_06994: hypothetical protein [K13342]
- PTT_15302: hypothetical protein [K13343]
- PTT_07969: peroxin-13 [K13344]
- PTT_17874: peroxin-12 [K13345]
- PTT_12538: hypothetical protein [K13346; EC 2.3.2.27]
- PTT_10295: peroxin-11B [K13352]
- PTT_08812: hypothetical protein [K14454; EC 2.6.1.1]
- PTT_10630: multifunctional beta-oxidation protein [K14729; EC 4.2.1.-, 1.1.1.-]
- PTT_18013: hypothetical protein [K15628; EC 7.6.2.4]
- PTT_20290: hypothetical protein [K15628; EC 7.6.2.4]
- PTT_08270: hypothetical protein [K17065; EC 3.6.5.5]
- PTT_09110: hypothetical protein [K17279]
- PTT_06967: mitochondrial division protein 1 [K17970]
- PTT_18259: hypothetical protein [K22133; EC 6.2.1.8]
- PTT_14549: mitochondrial pyruvate carrier 1 [K22138]
- PTT_15579: mitochondrial pyruvate carrier 2 [K22139]
- PTT_17556: hypothetical protein [K28998; EC 3.1.1.1]
- PTT_03996: hypothetical protein [K29001; EC 1.8.5.1, 2.5.1.18]
- PTT_13161: hypothetical protein [K29001; EC 1.8.5.1, 2.5.1.18]
- PTT_14020: hypothetical protein [K29001; EC 1.8.5.1, 2.5.1.18]
